Folate biosynthesis - Phytobacter ursingii
KEGG pathway kin00790
Organism: Phytobacter ursingii (Prokaryotes > Bacteria > Enterobacteria > Phytobacter)
The steps and any description are KEGG's general ones. This genome's genes are matched to them by orthology.
Class: Metabolism > Metabolism of cofactors and vitamins

## Tetrahydrofolate biosynthesis, GTP => THF (module M00126, complete in this genome)
(1) GTP => Formamidopyrimidine nucleoside triphosphate. GTP + H2O <=> Formamidopyrimidine nucleoside triphosphate (R00428, EC 3.5.4.16). Catalysed by GTP cyclohydrolase IA: folE (AB182_07480).
(2) Formamidopyrimidine nucleoside triphosphate => 2,5-Diaminopyrimidine nucleoside triphosphate. Formamidopyrimidine nucleoside triphosphate + H2O <=> 2,5-Diaminopyrimidine nucleoside triphosphate + Formate (R05046, EC 3.5.4.16). Catalysed by GTP cyclohydrolase IA: folE.
(3) 2,5-Diaminopyrimidine nucleoside triphosphate <=> 2,5-Diamino-6-(5'-triphosphoryl-3',4'-trihydroxy-2'-oxopentyl)-amino-4-oxopyrimidine (R05048, EC 3.5.4.16). Catalysed by GTP cyclohydrolase IA: folE.
(4) 2,5-Diamino-6-(5'-triphosphoryl-3',4'-trihydroxy-2'-oxopentyl)-amino-4-oxopyrimidine => 7,8-Dihydroneopterin 3'-triphosphate. 7,8-Dihydroneopterin 3'-triphosphate + H2O <=> 2,5-Diamino-6-(5'-triphosphoryl-3',4'-trihydroxy-2'-oxopentyl)-amino-4-oxopyrimidine (R04639, EC 3.5.4.16). Catalysed by GTP cyclohydrolase IA: folE.
(5) 7,8-Dihydroneopterin 3'-triphosphate => Dihydroneopterin phosphate. 7,8-Dihydroneopterin 3'-triphosphate + H2O <=> Dihydroneopterin phosphate + Diphosphate (R04638, EC 3.6.1.67). Catalysed by dihydroneopterin triphosphate diphosphatase: nudB (AB182_15680).
(6) Dihydroneopterin phosphate => 7,8-Dihydroneopterin. Reaction R04621. No gene is listed for this step.
* Alternative to steps 5-6: 7,8-Dihydroneopterin 3'-triphosphate => 7,8-Dihydroneopterin. 7,8-Dihydroneopterin 3'-triphosphate + 3 H2O <=> 7,8-Dihydroneopterin + 3 Orthophosphate (R04620, EC 3.1.3.1). Catalysed by alkaline phosphatase: AB182_20065.
(7) 7,8-Dihydroneopterin => 6-(Hydroxymethyl)-7,8-dihydropterin. 7,8-Dihydroneopterin <=> Glycolaldehyde + 6-(Hydroxymethyl)-7,8-dihydropterin (R03504, EC 4.1.2.25). Catalysed by 7,8-dihydroneopterin aldolase/epimerase/oxygenase: folB (AB182_29120).
(8) 6-(Hydroxymethyl)-7,8-dihydropterin => 6-Hydroxymethyl-7,8-dihydropterin diphosphate. ATP + 6-(Hydroxymethyl)-7,8-dihydropterin <=> AMP + 6-Hydroxymethyl-7,8-dihydropterin diphosphate (R03503, EC 2.7.6.3). Catalysed by 2-amino-4-hydroxy-6-hydroxymethyldihydropteridine diphosphokinase: AB182_21040.
(9) From the product of step 7: 6-(Hydroxymethyl)-7,8-dihydropterin => Dihydropteroate. 6-(Hydroxymethyl)-7,8-dihydropterin + 4-Aminobenzoate <=> Dihydropteroate + H2O (R03066, EC 2.5.1.15). Catalysed by dihydropteroate synthase: folP (AB182_28440); dihydropteroate synthase type 2: AB182_02820; dihydropteroate synthase type 1: AB182_00485, AB182_03110, AB182_02790.
(10) From the product of step 8: 6-Hydroxymethyl-7,8-dihydropterin diphosphate => Dihydropteroate. 6-Hydroxymethyl-7,8-dihydropterin diphosphate + 4-Aminobenzoate <=> Diphosphate + Dihydropteroate (R03067, EC 2.5.1.15). Catalysed by dihydropteroate synthase: folP; dihydropteroate synthase type 2: AB182_02820; dihydropteroate synthase type 1: AB182_00485, AB182_03110, AB182_02790.
(11) Dihydropteroate => Dihydrofolate. ATP + Dihydropteroate + L-Glutamate <=> ADP + Orthophosphate + Dihydrofolate (R02237, EC 6.3.2.12, 6.3.2.17). Catalysed by dihydrofolate synthase / folylpolyglutamate synthase: AB182_06780.
(12) Dihydrofolate <=> Tetrahydrofolate. Tetrahydrofolate + NAD+ <=> Dihydrofolate + NADH + H+ (R00936, EC 1.5.1.3). Catalysed by dihydrofolate reductase: folA (AB182_21485); dihydromonapterin reductase / dihydrofolate reductase: AB182_10725; dihydrofolate reductase (trimethoprim resistance protein): AB182_03125. Alternatively: Tetrahydrofolate + NADP+ <=> Dihydrofolate + NADPH + H+ (R00939, EC 1.5.1.3). Catalysed by dihydrofolate reductase: folA; dihydromonapterin reductase / dihydrofolate reductase: AB182_10725; dihydrofolate reductase (trimethoprim resistance protein): AB182_03125.

## PreQ1 biosynthesis, GTP => 7-Aminomethyl-7-deazaguanine (module M00988, complete in this genome)
(1) GTP => Formamidopyrimidine nucleoside triphosphate. Reaction R00428 (folE), as in step 1 of module M00126.
(2) Formamidopyrimidine nucleoside triphosphate => 2,5-Diaminopyrimidine nucleoside triphosphate. Reaction R05046 (folE), as in step 2 of module M00126.
(3) 2,5-Diaminopyrimidine nucleoside triphosphate => 2,5-Diamino-6-(5'-triphosphoryl-3',4'-trihydroxy-2'-oxopentyl)-amino-4-oxopyrimidine. Reaction R05048 (folE), as in step 3 of module M00126.
(4) 2,5-Diamino-6-(5'-triphosphoryl-3',4'-trihydroxy-2'-oxopentyl)-amino-4-oxopyrimidine => 7,8-Dihydroneopterin 3'-triphosphate. Reaction R04639 (folE), as in step 4 of module M00126.
(5) 7,8-Dihydroneopterin 3'-triphosphate => 6-Carboxy-5,6,7,8-tetrahydropterin. 7,8-Dihydroneopterin 3'-triphosphate + H2O <=> 6-Carboxy-5,6,7,8-tetrahydropterin + Acetaldehyde + Triphosphate (R09959, EC 4.1.2.50). Catalysed by 6-pyruvoyltetrahydropterin/6-carboxytetrahydropterin synthase: AB182_04540.
(6) 6-Carboxy-5,6,7,8-tetrahydropterin => 7-Carboxy-7-carbaguanine. 6-Carboxy-5,6,7,8-tetrahydropterin <=> 7-Carboxy-7-carbaguanine + Ammonia (R10002, EC 4.3.99.3). Catalysed by 7-carboxy-7-deazaguanine synthase: AB182_04535.
(7) 7-Carboxy-7-carbaguanine => 7-Cyano-7-carbaguanine. 2 ATP + Ammonia + 7-Carboxy-7-carbaguanine <=> 2 AMP + 2 Diphosphate + 7-Cyano-7-carbaguanine (R09978, EC 6.3.4.20). Catalysed by 7-cyano-7-deazaguanine synthase: AB182_19730.
(8) 7-Cyano-7-carbaguanine => 7-Aminomethyl-7-carbaguanine. 7-Aminomethyl-7-carbaguanine + 2 NADP+ <=> 7-Cyano-7-carbaguanine + 2 NADPH + 2 H+ (R07605, EC 1.7.1.13). Catalysed by 7-cyano-7-deazaguanine reductase: queF (AB182_04445).

## Molybdenum cofactor biosynthesis, GTP => molybdenum cofactor (module M00880, complete in this genome)
(1) GTP => (8S)-3',8-Cyclo-7,8-dihydroguanosine 5'-triphosphate. GTP + S-Adenosyl-L-methionine + Reduced acceptor <=> (8S)-3',8-Cyclo-7,8-dihydroguanosine 5'-triphosphate + 5'-Deoxyadenosine + L-Methionine + Acceptor (R09394, EC 4.1.99.22). Catalysed by GTP 3',8-cyclase: moaA (AB182_17335).
(2) (8S)-3',8-Cyclo-7,8-dihydroguanosine 5'-triphosphate => Precursor Z. (8S)-3',8-Cyclo-7,8-dihydroguanosine 5'-triphosphate + H2O <=> Precursor Z + Diphosphate (R11372, EC 4.6.1.17). Catalysed by cyclic pyranopterin monophosphate synthase: moaC (AB182_17325).
(3) Precursor Z => Molybdopterin. Precursor Z + 2 Thiocarboxy-[sulfur-carrier protein] <=> Molybdopterin + 2 Sulfur-carrier protein (R09395, EC 2.8.1.12). Catalysed by molybdopterin synthase catalytic subunit: moaE (AB182_17315).
(4) Molybdopterin => Adenylated molybdopterin. ATP + Molybdopterin <=> Diphosphate + Adenylated molybdopterin (R09726, EC 2.7.7.75). Catalysed by molybdopterin adenylyltransferase: AB182_17330; molybdopterin adenylyltransferase: mogA (AB182_21690).
(5) Adenylated molybdopterin => Molybdoenzyme molybdenum cofactor. Adenylated molybdopterin + Molybdate <=> Molybdoenzyme molybdenum cofactor + AMP + H2O (R09735, EC 2.10.1.1). Catalysed by molybdopterin molybdotransferase: AB182_17045.

## Further reactions
* GTP => 2,5-Diamino-6-(5-phospho-D-ribosylamino)pyrimidin-4(3H)-one. GTP + 4 H2O <=> Formate + 2,5-Diamino-6-(5-phospho-D-ribosylamino)pyrimidin-4(3H)-one + 2 Orthophosphate (R00425, EC 3.5.4.25). Catalysed by GTP cyclohydrolase II: ribA (AB182_13080).
* 7,8-Dihydroneopterin 3'-triphosphate => 6-Pyruvoyltetrahydropterin. 7,8-Dihydroneopterin 3'-triphosphate <=> 6-Pyruvoyltetrahydropterin + Triphosphate (R04286, EC 4.2.3.12). Catalysed by 6-pyruvoyltetrahydropterin/6-carboxytetrahydropterin synthase: AB182_04540.
* 7,8-Dihydroneopterin 3'-triphosphate <=> 7,8-Dihydromonapterin 3'-triphosphate (R11082, EC 5.1.99.7). Catalysed by D-erythro-7,8-dihydroneopterin triphosphate epimerase: folX (AB182_06860).
* 7,8-Dihydroneopterin => 7,8-Dihydroxanthopterin. 7,8-Dihydroneopterin + Oxygen <=> 7,8-Dihydroxanthopterin + Formate + Glycolaldehyde (R11037, EC 1.13.11.81). Catalysed by 7,8-dihydroneopterin aldolase/epimerase/oxygenase: folB.
* 7,8-Dihydroneopterin <=> 7,8-Dihydromonapterin (R11073, EC 5.1.99.8). Catalysed by 7,8-dihydroneopterin aldolase/epimerase/oxygenase: folB.
* 7,8-Dihydromonapterin => 5,6,7,8-Tetrahydromonapterin. 5,6,7,8-Tetrahydromonapterin + NADP+ <=> 7,8-Dihydromonapterin + NADPH + H+ (R11019, EC 1.5.1.50). Catalysed by dihydromonapterin reductase / dihydrofolate reductase: AB182_10725.
* Dihydrofolate <=> Folate. Dihydrofolate + NAD+ <=> Folate + NADH + H+ (R02235, EC 1.5.1.3). Catalysed by dihydrofolate reductase: folA; dihydrofolate reductase (trimethoprim resistance protein): AB182_03125.
* Folate => Tetrahydrofolate. Tetrahydrofolate + 2 NAD+ <=> Folate + 2 NADH + 2 H+ (R00937, EC 1.5.1.3). Catalysed by dihydrofolate reductase: folA; dihydrofolate reductase (trimethoprim resistance protein): AB182_03125.
* Tetrahydrofolate <=> THF-L-glutamate. ATP + Tetrahydrofolate + L-Glutamate <=> ADP + Orthophosphate + THF-L-glutamate (R00942, EC 6.3.2.17). Catalysed by dihydrofolate synthase / folylpolyglutamate synthase: AB182_06780.
* Folate => Tetrahydrofolate. Tetrahydrofolate + 2 NADP+ <=> Folate + 2 NADPH + 2 H+ (R00940, EC 1.5.1.3). Catalysed by dihydrofolate reductase: folA; dihydrofolate reductase (trimethoprim resistance protein): AB182_03125.
* Dihydrofolate <=> Folate. Dihydrofolate + NADP+ <=> Folate + NADPH + H+ (R02236, EC 1.5.1.3). Catalysed by dihydrofolate reductase: folA; dihydrofolate reductase (trimethoprim resistance protein): AB182_03125.
* 7,8-Dihydrobiopterin => Tetrahydrobiopterin. Tetrahydrobiopterin + NADP+ <=> 7,8-Dihydrobiopterin + NADPH + H+ (R11765, EC 1.5.1.3). Catalysed by dihydrofolate reductase: folA.
* Molybdoenzyme molybdenum cofactor => Guanylyl molybdenum cofactor. Molybdoenzyme molybdenum cofactor + GTP <=> Guanylyl molybdenum cofactor + Diphosphate (R11581, EC 2.7.7.77). Catalysed by molybdenum cofactor guanylyltransferase: mobA (AB182_25035).
* Chorismate => 4-Amino-4-deoxychorismate. Chorismate + L-Glutamine <=> 4-Amino-4-deoxychorismate + L-Glutamate (R01716, EC 2.6.1.85). Catalysed by para-aminobenzoate synthetase component II: AB182_27550; para-aminobenzoate synthetase component I: pabB (AB182_15375).
* 4-Amino-4-deoxychorismate => 4-Aminobenzoate. 4-Amino-4-deoxychorismate <=> 4-Aminobenzoate + Pyruvate (R05553, EC 4.1.3.38). Catalysed by 4-amino-4-deoxychorismate lyase: AB182_09575.
* THF-polyglutamate <=> THF-polyglutamate. ATP + THF-polyglutamate(n) + L-Glutamate <=> ADP + Orthophosphate + THF-polyglutamate(n+1) (R04241, EC 6.3.2.17). Catalysed by dihydrofolate synthase / folylpolyglutamate synthase: AB182_06780.

## Modules complete in this genome
* Tetrahydrofolate biosynthesis, GTP => THF (M00126)
* Molybdenum cofactor biosynthesis, GTP => molybdenum cofactor (M00880)
* PreQ1 biosynthesis, GTP => 7-Aminomethyl-7-deazaguanine (M00988)
